Phenylalanine, tyrosine and tryptophan biosynthesis - Zalophus californianus (California sea lion)
KEGG pathway zca00400
Organism: Zalophus californianus (California sea lion) (Eukaryotes > Animals > Mammals > Carnivora)
Genes are placed on KEGG's reference pathway by orthology. The organism may not use every step.
Class: Metabolism > Amino acid metabolism

Reactions
* Phenylpyruvate <=> L-Phenylalanine. L-Phenylalanine + 2-Oxoglutarate <=> Phenylpyruvate + L-Glutamate (R00694, EC 2.6.1.1, 2.6.1.5). Catalysed by tyrosine aminotransferase: TAT (113936623); aspartate aminotransferase, cytoplasmic: GOT1 (113923638), GOT1L1 (113925179); aspartate aminotransferase, mitochondrial: GOT2 (113936390).
* 3-(4-Hydroxyphenyl)pyruvate <=> L-Tyrosine. L-Tyrosine + 2-Oxoglutarate <=> 3-(4-Hydroxyphenyl)pyruvate + L-Glutamate (R00734, EC 2.6.1.1, 2.6.1.5). Catalysed by tyrosine aminotransferase: TAT; aspartate aminotransferase, cytoplasmic: GOT1, GOT1L1; aspartate aminotransferase, mitochondrial: GOT2.
* L-Phenylalanine => Phenylpyruvate. L-Phenylalanine + H2O + Oxygen <=> Phenylpyruvate + Ammonia + Hydrogen peroxide (R00689, EC 1.4.3.2). Catalysed by L-amino-acid oxidase: 113914518, IL4I1 (113935944).
* L-Phenylalanine => L-Tyrosine. Tetrahydrobiopterin + L-Phenylalanine + Oxygen <=> Dihydrobiopterin + L-Tyrosine + H2O (R01795, EC 1.14.16.1). Catalysed by phenylalanine-4-hydroxylase: PAH (113922016).
* L-Tyrosine => 3-(4-Hydroxyphenyl)pyruvate. L-Tyrosine + H2O + Oxygen <=> 3-(4-Hydroxyphenyl)pyruvate + Ammonia + Hydrogen peroxide (R00729, EC 1.4.3.2). Catalysed by L-amino-acid oxidase: 113914518, IL4I1.
